# Protein modification > glycosylation > O-linked glycosylation > hydroxyproline O-linked glycosylation > hydroxyproline-O-arabinosyltransferase (HPAT)

Organism: Glycine max
Source: MapMan bin assignment (MapMan store resource 533)

Genes assigned to this bin (8):
LOC100779442, LOC100783788, LOC100786003, LOC100787652, LOC100805374, LOC100812050, LOC100813136, LOC100820233

Identifier: 18.1.2.1.1
Parent bin: Protein modification > glycosylation > O-linked glycosylation > hydroxyproline O-linked glycosylation
